Fatty acid oxidation in Anaerococcus senegalensis JC48
Subsystem of AGORA2 Anaerococcus senegalensis JC48, a genome-scale metabolic model of Anaerococcus senegalensis JC48, version 2.01. It holds 6 reactions and 1 gene.

- Acetyl-CoA + Butanoyl-CoA <=> 3-Oxohexanoyl-CoA + Coenzyme A in the cytosol. acetyl-CoA C-acyltransferase (butanoyl-CoA) (r) (EC 2.3.1.16), encoded by ASHG_RS01415 or ASHG_RS01415.
- Acetyl-CoA + Hexanoyl-CoA (n-C6:0CoA) <=> 3-Oxooctanoyl-CoA + Coenzyme A in the cytosol. acetyl-CoA C-acyltransferase (hexanoyl-CoA) (r) (EC 2.3.1.16), encoded by ASHG_RS01415.
- Acetyl-CoA + Octanoyl-CoA (n-C8:0CoA) <=> 3-Oxodecanoyl-CoA + Coenzyme A in the cytosol. acetyl-CoA C-acyltransferase (octanoyl-CoA) (r) (EC 2.3.1.16), encoded by ASHG_RS01415.
- Acetyl-CoA + Decanoyl-CoA (n-C10:0CoA) <=> 3-Oxododecanoyl-CoA + Coenzyme A in the cytosol. acetyl-CoA C-acyltransferase (decanoyl-CoA) (r) (EC 2.3.1.16), encoded by ASHG_RS01415.
- Acetyl-CoA + Dodecanoyl-CoA (n-C12:0CoA) <=> 3-Oxotetradecanoyl-CoA + Coenzyme A in the cytosol. acetyl-CoA C-acyltransferase (dodecanoyl-CoA) (r) (EC 2.3.1.16), encoded by ASHG_RS01415.
- Acetyl-CoA + Tetradecanoyl-CoA (n-C14:0CoA) <=> 3-oxopalmitoyl-CoA(4-) + Coenzyme A in the cytosol. acetyl-CoA C-acyltransferase (tetradecanoyl-CoA) (r) (EC 2.3.1.16), encoded by ASHG_RS01415.